Organism: Edaphosphingomonas fennica. Proteins placed by automatic annotation (unreviewed entries).

Member: glucosamine-1-phosphate N-acetyltransferase (EC 2.3.1.157); UDP-N-acetylglucosamine diphosphorylase (EC 2.7.7.23). Genes: glmU (CV103_13530, A0A2T4HU81)
  alpha-D-glucosamine 1-phosphate + acetyl-CoA = N-acetyl-alpha-D-glucosamine 1-phosphate + CoA + H(+) [RHEA:13725]
  N-acetyl-alpha-D-glucosamine 1-phosphate + UTP + H(+) = UDP-N-acetyl-alpha-D-glucosamine + diphosphate [RHEA:13509]

Pathway: LPS lipid A biosynthesis (bacterial outer membrane biogenesis) in Edaphosphingomonas fennica.
